Organism: Hymenobacter edaphi. Proteins placed by automatic annotation (unreviewed entries).

Sub-pathway: IMP from hypoxanthine
Step 1 of 1: hypoxanthine phosphoribosyltransferase (EC 2.4.2.8). Genes: hpt (DLM85_13835, A0A328BGN9)
  IMP + diphosphate = hypoxanthine + 5-phospho-alpha-D-ribose 1-diphosphate [RHEA:17973]
  GMP + diphosphate = guanine + 5-phospho-alpha-D-ribose 1-diphosphate [RHEA:25424]

Pathway: IMP biosynthesis via salvage pathway (purine metabolism) in Hymenobacter edaphi.
